Ethylbenzene degradation in Cupriavidus cauae
Subsystem of 2608999.3 (emmamglass/ProbioticsAndWomensHealth), a genome-scale metabolic model of Cupriavidus cauae. It holds 5 reactions and 5 genes.
The model file names no subsystems; reactions are grouped by the subsystem or pathway that their identifiers have in BiGG, VMH, KEGG or MetaCyc, so a group may be only a fragment of its pathway.
Identifiers like sfi:SFUL_1887 are KEGG genes, often of other species, which seem to stand in for this genome's matching genes.

1. R05506 (rxn33363_c), EC 2.3.1.-, 2.3.1.16
   Benzoyl acetyl-CoA + CoA <=> Acetyl-CoA + Benzoyl-CoA  (cytosol)
   Genes: sfi:SFUL_1887 or cgd:CR3_0379 or cgd:CR3_4448

2. rxn03724 (rxn03724_c), EC 1.14.12.12
   Ethylenzene => Styrene + 2 H+  (cytosol)
   Genes: rpj:N234_28700 or rpj:N234_28715

3. rxn11656 (rxn11656_c), EC 1.14.12.12
   NADH + O2 + H+ + Ethylenzene => (S)-1-Phenylethanol + H2O + NAD  (cytosol)
   Genes: rpj:N234_28700 or rpj:N234_28715

4. rxn11657 (rxn11657_c), EC 1.14.12.12
   NADH + O2 + H+ + (S)-1-Phenylethanol => Acetophenone + 2 H2O + NAD  (cytosol)
   Genes: rpj:N234_28700 or rpj:N234_28715

5. rxn03727 (rxn03727_c), EC 1.14.12.12
   O2 + 2 Acetophenone => 2 2-Hydroxyacetophenone  (cytosol)
   Genes: rpj:N234_28700 or rpj:N234_28715

Genes: sfi:SFUL_1887, cgd:CR3_0379, cgd:CR3_4448, rpj:N234_28700, rpj:N234_28715